A KEGG organism pathway
Organism: Thiothrix lacustris (Prokaryotes > Bacteria > other Gammaproteobacteria > Thiothrix)
Projected from a reference pathway through KEGG orthologs, so not all of it need apply to this organism.

Reactions
- Propenoyl-CoA <=> 3-Hydroxypropionyl-CoA. 3-Hydroxypropionyl-CoA <=> Propenoyl-CoA + H2O (R03045, EC 4.2.1.17). Catalysed by 3-hydroxyacyl-CoA dehydrogenase / enoyl-CoA hydratase / 3-hydroxybutyryl-CoA epimerase / enoyl-CoA isomerase: fadB (RCF98_05380).
- beta-Alanine => Pantothenate. ATP + (R)-Pantoate + beta-Alanine <=> AMP + Diphosphate + Pantothenate (R02473, EC 6.3.2.1). Catalysed by pantoate--beta-alanine ligase: panC (RCF98_02250).
- L-Aspartate => beta-Alanine. L-Aspartate <=> beta-Alanine + CO2 (R00489, EC 4.1.1.11). Catalysed by aspartate 1-decarboxylase: RCF98_02245.
- 1,3-Diaminopropane => 3-Aminopropanal. 1,3-Diaminopropane + Oxygen + H2O <=> 3-Aminopropanal + Ammonia + Hydrogen peroxide (R03139, EC 1.4.3.21). Catalysed by primary-amine oxidase: RCF98_12080, RCF98_12085.

This pathway is beta-Alanine metabolism - Thiothrix lacustris.
KEGG pathway tlc00410
Class: Metabolism > Metabolism of other amino acids
